Pathway: familial hypercholanemia pathway
Species: Heterocephalus glaber
Database: Rat Genome Database Pathway Ontology annotations
Description: A condition characterized by elevated serum bile acid concentration that can be due to defects in any of several genes.
Identifier: PW:0002302
Synonyms: familial hypercholanemia disease pathway
Parent terms: is a inborn error of steroid metabolism pathway
Evidence codes: ISO sequence orthology

Genes annotated directly: ISO from SMPDB (14):
Acox2 Akr1d1 Amacr Ch25h Cyp27a1 Cyp39a1 Cyp46a1 Cyp7a1 Cyp7b1 Hsd17b4 Hsd3b7 Lipa Scp2 Slc27a5
